A KEGG organism pathway
Organism: Legionella israelensis (Prokaryotes > Bacteria > other Gammaproteobacteria > Legionella)
Genes are placed on KEGG's reference pathway by orthology. The organism may not use every step.

## Reaction sequence 1 (genes listed for only part of it)
1) D-Erythrose 4-phosphate <=> 4-Phospho-D-erythronate. Reaction R01825. No gene is listed for this step.
2) 4-Phospho-D-erythronate <=> 2-Oxo-3-hydroxy-4-phosphobutanoate. 4-Phospho-D-erythronate + NAD+ <=> 2-Oxo-3-hydroxy-4-phosphobutanoate + NADH + H+ (R04210, EC 1.1.1.290). Catalysed by erythronate-4-phosphate dehydrogenase: E4T55_13770.
3) 2-Oxo-3-hydroxy-4-phosphobutanoate <=> O-Phospho-4-hydroxy-L-threonine. O-Phospho-4-hydroxy-L-threonine + 2-Oxoglutarate <=> 2-Oxo-3-hydroxy-4-phosphobutanoate + L-Glutamate (R05085, EC 2.6.1.52). Catalysed by phosphoserine aminotransferase: serC (E4T55_00700).
4) O-Phospho-4-hydroxy-L-threonine => 2-Amino-3-oxo-4-phosphonooxybutyrate. O-Phospho-4-hydroxy-L-threonine + NAD+ <=> 2-Amino-3-oxo-4-phosphonooxybutyrate + NADH + H+ (R05681, EC 1.1.1.262). Catalysed by 4-hydroxythreonine-4-phosphate dehydrogenase: pdxA (E4T55_08485).
5) 2-Amino-3-oxo-4-phosphonooxybutyrate => 3-Amino-2-oxopropyl phosphate. 2-Amino-3-oxo-4-phosphonooxybutyrate <=> 3-Amino-2-oxopropyl phosphate + CO2 (R07406, EC 1.1.1.262). Catalysed by 4-hydroxythreonine-4-phosphate dehydrogenase: pdxA.
6) 3-Amino-2-oxopropyl phosphate => Pyridoxine phosphate. 3-Amino-2-oxopropyl phosphate + 1-Deoxy-D-xylulose 5-phosphate <=> Pyridoxine phosphate + Orthophosphate + 2 H2O (R05838, EC 2.6.99.2). Catalysed by pyridoxine 5-phosphate synthase: pdxJ (E4T55_14335).
7) Pyridoxine phosphate => Pyridoxal phosphate. Pyridoxine phosphate + Oxygen <=> Hydrogen peroxide + Pyridoxal phosphate (R00278, EC 1.4.3.5). Catalysed by pyridoxamine 5'-phosphate oxidase: pdxH (E4T55_09825), E4T55_10610.

## Further reactions
Pyridoxine <=> Pyridoxal. Pyridoxine + Oxygen <=> Pyridoxal + Hydrogen peroxide (R01711, EC 1.4.3.5). Catalysed by pyridoxamine 5'-phosphate oxidase: pdxH, E4T55_10610.
Pyridoxamine phosphate => Pyridoxal phosphate. Pyridoxamine phosphate + H2O + Oxygen <=> Pyridoxal phosphate + Ammonia + Hydrogen peroxide (R00277, EC 1.4.3.5). Catalysed by pyridoxamine 5'-phosphate oxidase: pdxH, E4T55_10610.
Pyridoxamine <=> Pyridoxal. Pyridoxamine + H2O + Oxygen <=> Pyridoxal + Ammonia + Hydrogen peroxide (R01710, EC 1.4.3.5). Catalysed by pyridoxamine 5'-phosphate oxidase: pdxH, E4T55_10610.

Name of this pathway: Vitamin B6 metabolism - Legionella israelensis
KEGG pathway lib00750
Class: Metabolism > Metabolism of cofactors and vitamins
